Organism: Cyanidioschyzon merolae
Source: MapMan bin assignment (Mercator4 X4, Ensembl Plants 39)

Genes assigned to this bin (1):
- CYME_CMT558C (chaperonin containing TCP1, subunit 7)

MapMan bin: Cytoskeleton > actin and tubulin folding > CCT chaperonin folding complex > CCT7 eta subunit
Identifier: 20.3.1.7
Parent bin: Cytoskeleton > actin and tubulin folding > CCT chaperonin folding complex
